A KEGG organism pathway
Organism: Streptomyces citrinus (Prokaryotes > Bacteria > Actinomycetota > Streptomyces)
The steps and any description are KEGG's general ones. This genome's genes are matched to them by orthology.
Only part of this genome's gene assignments is listed here.

Reactions
- 5-Carboxy-2-pentenoyl-CoA => (3S)-3-Hydroxyadipyl-CoA. 5-Carboxy-2-pentenoyl-CoA + H2O <=> (3S)-3-Hydroxyadipyl-CoA (R06942, EC 4.2.1.17). Catalysed by enoyl-CoA hydratase: V2W30_27705.

The pathway described above: Caprolactam degradation - Streptomyces citrinus
KEGG pathway scit00930
Class: Metabolism > Xenobiotics biodegradation and metabolism
